MapMan bin: RNA processing > pre-mRNA splicing > U2-type-intron-specific major spliceosome > U2 small nuclear ribonucleoprotein particle (snRNP) > protein factor (U2A)
Species: Acer truncatum
Database: MapMan bin assignment (PLAZA 5.0)
Identifier: 16.2.1.2.1
Parent bin: RNA processing > pre-mRNA splicing > U2-type-intron-specific major spliceosome > U2 small nuclear ribonucleoprotein particle (snRNP)

Genes assigned to this bin (1):
- Atru.chr12.1486
